One subsystem of EMBL GEMs Knoellia aerolata DSM 18566, a genome-scale metabolic model of Knoellia aerolata DSM 18566: 33 reactions and 22 genes.
The model file names no subsystems; reactions are grouped by the subsystem or pathway that their identifiers have in BiGG, VMH, KEGG or MetaCyc, so a group may be only a fragment of its pathway.

- Calcium [cytosol] + Sodium [periplasm] <-> Sodium [cytosol] + Calcium [periplasm]. Calcium / sodium antiporter (1:1), no gene assigned.
- ATP [cytosol] + Cu2+ [cytosol] + H2O [cytosol] -> ADP [cytosol] + H+ [cytosol] + Phosphate [cytosol] + Cu2+ [periplasm]. Copper (Cu+2) ABC transporter (periplasm) (EC 3.6.3.4), encoded by WP_035935603.1 or WP_035937554.1.
- Enterochelin + UDPglucose -> H+ + UDP + Enterobactin monoglycosylated in the cytosol. Glycosyl transferase, no gene assigned.
- UDPglucose + Enterobactin monoglycosylated -> H+ + UDP + Salmochelin-S4 in the cytosol. Glycosyl transferase, no gene assigned.
- Reduced FMN + Methanesulfonate + O2 -> Formaldehyde + FMN + H+ + H2O + Sulfite in the cytosol. FMNH2-dependent monooxygenase (methanesulfonate) (EC 1.14.14.5), encoded by WP_035934959.1.
- H+ [periplasm] + Potassium [periplasm] -> H+ [cytosol] + Potassium [cytosol]. Potassium transport in via proton symport (periplasm), encoded by WP_084108224.1.
- ATP [cytosol] + H2O [cytosol] + Magnesium [periplasm] -> ADP [cytosol] + H+ [cytosol] + Magnesium [cytosol] + Phosphate [cytosol]. Magnesium (Mg+2) ABC transporter (ubtake, periplasm) (EC 3.6.3.2), encoded by WP_084108907.1.
- Sodium [cytosol] + 2 H+ [periplasm] -> 2 H+ [cytosol] + Sodium [periplasm]. Sodium proton antiporter (H:NA is 2) (periplasm), encoded by WP_035939889.1.
- Sodium [cytosol] + H+ [periplasm] -> H+ [cytosol] + Sodium [periplasm]. Sodium transport out via proton antiport (cytoplasm to periplasm), encoded by WP_084108318.1.
- Ammonium [periplasm] <-> Ammonium [cytosol]. Ammonia reversible transport (periplasm), spontaneous (no gene).
- O2 [periplasm] <-> O2 [cytosol]. O2 transport via diffusion (periplasm), spontaneous (no gene).
- H+ [periplasm] + Phosphate [periplasm] <-> H+ [cytosol] + Phosphate [cytosol]. Phosphate reversible transport via symport (periplasm), encoded by WP_052112758.1.
- H+ [periplasm] + Salmochelin-S4 [periplasm] -> H+ [cytosol] + Salmochelin-S4 [extracellular space]. Salmochelin S4 transport secretion periplasm, no gene assigned.
- ATP [cytosol] + Cadmium [cytosol] + H2O [cytosol] -> ADP [cytosol] + H+ [cytosol] + Phosphate [cytosol] + Cadmium [periplasm]. Cadmium (Cd+2) ABC transporter (periplasm) (EC 3.6.3.46), encoded by WP_035937554.1.
- Cadmium [periplasm] -> Cadmium [cytosol]. Cadmium (+2) transport in via permease (no H+), no gene assigned.
- Cadmium [cytosol] + H+ [periplasm] -> H+ [cytosol] + Cadmium [periplasm]. Cadmium (Cd+2) transport out via proton antiport (periplasm), encoded by WP_035938266.1 or WP_052112724.1.
- ATP [cytosol] + Co2+ [cytosol] + H2O [cytosol] -> ADP [cytosol] + H+ [cytosol] + Phosphate [cytosol] + Co2+ [periplasm]. Cobalt (Co+2) ABC transporter (periplasm), encoded by WP_035937554.1.
- Co2+ [periplasm] -> Co2+ [cytosol]. Cobalt transport in via permease (no H+), no gene assigned.
- Co2+ [cytosol] + H+ [periplasm] -> H+ [cytosol] + Co2+ [periplasm]. Cobalt (Co+2) transport out via proton antiport (periplasm), encoded by WP_035938266.1 or WP_052112724.1.
- ATP [cytosol] + H2O [cytosol] + Fe2+ [periplasm] -> ADP [cytosol] + Fe2+ [cytosol] + H+ [cytosol] + Phosphate [cytosol]. Iron (II) transport via ABC system (periplasm), encoded by WP_035934906.1.
- Fe2+ [cytosol] + H+ [periplasm] -> H+ [cytosol] + Fe2+ [periplasm]. Iron (Fe+2) transport out via proton antiport (periplasm), encoded by WP_052112724.1.
- 4 Fe2+ + 4 H+ + O2 -> 4 Fe3+ + 2 H2O in the periplasm. Ferroxidase (EC 1.16.3.1), encoded by WP_035939481.1.
- ATP [cytosol] + H2O [cytosol] + Fe3+ [periplasm] -> ADP [cytosol] + Fe3+ [cytosol] + H+ [cytosol] + Phosphate [cytosol]. Iron (III) transport via ABC system (periplasm to cytoplasm) (EC 3.6.3.30), encoded by WP_035938064.1 and WP_052112926.1 and WP_084108829.1.
- Mn2+ [cytosol] + H+ [periplasm] -> H+ [cytosol] + Mn2+ [periplasm]. Manganese (Mn+2) transport out via proton antiport (periplasm), encoded by WP_035938266.1 or WP_052112724.1.
- ATP [cytosol] + H2O [cytosol] + Mn2+ [periplasm] -> ADP [cytosol] + H+ [cytosol] + Mn2+ [cytosol] + Phosphate [cytosol]. Manganese Mn2 transport via ABC system periplasm (EC 3.6.3.35), encoded by WP_035934127.1 and WP_035934137.1 and WP_035934376.1.
- ATP [cytosol] + H2O [cytosol] + Nickel [cytosol] -> ADP [cytosol] + H+ [cytosol] + Phosphate [cytosol] + Nickel [periplasm]. Nickle (Ni+2) ABC transporter (periplasm) (EC 3.6.3.24), encoded by WP_035937554.1.
- ATP [cytosol] + H2O [cytosol] + Nickel [periplasm] -> ADP [cytosol] + H+ [cytosol] + Nickel [cytosol] + Phosphate [cytosol]. Nickel transport via ABC system (uptake, periplasm) (EC 3.6.3.24), encoded by WP_035932258.1 and WP_035932262.1 and WP_035932264.1.
- Nickel [cytosol] + H+ [periplasm] -> H+ [cytosol] + Nickel [periplasm]. Nickle (Ni+2) transport out via proton antiport (periplasm), encoded by WP_035938266.1 or WP_052112724.1.
- H+ [periplasm] + Nitrite [periplasm] <-> H+ [cytosol] + Nitrite [cytosol]. Nitrite transport in via proton symport, reversible (periplasm), encoded by WP_035936089.1.
- Nitrite [cytosol] + Nitrate [periplasm] -> Nitrate [cytosol] + Nitrite [periplasm]. Nitrate transport in via nitrite antiport (periplasm), encoded by WP_035936089.1.
- ATP [cytosol] + H2O [cytosol] + Zinc [cytosol] -> ADP [cytosol] + H+ [cytosol] + Phosphate [cytosol] + Zinc [periplasm]. Zinc (Zn+2) ABC transporter, efflux (periplasm) (EC 3.6.3.5), encoded by WP_035937554.1.
- ATP [cytosol] + H2O [cytosol] + Zinc [periplasm] -> ADP [cytosol] + H+ [cytosol] + Phosphate [cytosol] + Zinc [cytosol]. Zinc (Zn+2) transport via ABC system (periplasm) (EC 3.6.3.5), encoded by WP_035934127.1 and WP_035934137.1 and WP_035934376.1.
- Zinc [cytosol] + H+ [periplasm] -> H+ [cytosol] + Zinc [periplasm]. Zinc (Zn+2) transport out via proton antiport (periplasm), encoded by WP_035938266.1 or WP_052112724.1.

Genes: WP_035937554.1, WP_035938266.1, WP_052112724.1, WP_035935603.1, WP_035934959.1, WP_035934906.1, WP_035938064.1, WP_052112926.1, WP_084108829.1, WP_035939481.1, WP_084108224.1, WP_084108907.1, WP_035934127.1, WP_035934137.1, WP_035934376.1, WP_035939889.1, WP_084108318.1, WP_035932258.1, WP_035932262.1, WP_035932264.1, WP_035936089.1, WP_052112758.1

Subsystem: Inorganic Ion Transport and Metabolism